Pantothenate and CoA biosynthesis in Leishmania mexicana (strain MHOM/GT/2001/U1103)
Subsystem of Path2Models BMID000000142784, a genome-scale metabolic model of Leishmania mexicana (strain MHOM/GT/2001/U1103). It holds 7 reactions and 6 genes.
The model assigns no subsystems; reactions are grouped by the KEGG pathway of their KEGG reaction, so a group may be only a fragment of its pathway. Arrows are two-way because the pipeline did not curate directions.

- 3-methyl-2-oxobutanoate + L-glutamate <-> L-valine zwitterion + 2-oxoglutarate in the intracellular. L-Valine:2-oxoglutarate aminotransferase (EC 2.6.1.42, 2.6.1.6), encoded by LMXM_27_2030 or LMXM_27_2031. KEGG R01214.
- H(+) + CoA + ADP <-> ATP + 3'-dephospho-CoA(2-) in the intracellular. ATP:dephospho-CoA 3'-phosphotransferase (EC 2.7.1.24), encoded by LMXM_22_1530. KEGG R00130.
- H(+) + N-[(R)-4-phosphonatopantothenoyl]-L-cysteinate <-> CO(2) + D-pantetheine 4'-phosphate in the intracellular. N-[(R)-4'-Phosphopantothenoyl]-L-cysteine carboxy-lyase (EC 4.1.1.36), encoded by LMXM_29_1540. KEGG R03269.
- H(+) + D-pantetheine 4'-phosphate + ADP <-> pantetheine + ATP in the intracellular. ATP:pantothenate 4'-phosphotransferase (EC 2.7.1.33, 2.7.1.34), encoded by LMXM_28_0140. KEGG R02971.
- H(+) + N-[(R)-4-phosphonatopantothenoyl]-L-cysteinate + ADP <-> ATP + N-[(R)-pantothenoyl]-L-cysteinate in the intracellular. ATP:pantothenate 4'-phosphotransferase (EC 2.7.1.33), encoded by LMXM_28_0140. KEGG R04391.
- H(+) + (R)-4'-phosphopantothenate + ADP <-> ATP + (R)-pantothenate in the intracellular. ATP:pantothenate 4'-phosphotransferase (EC 2.7.1.33), encoded by LMXM_28_0140. KEGG R03018.
- CoA + apo-[acyl-carrier protein] <-> adenosine 3',5'-bisphosphate + holo-[acyl-carrier protein] in the intracellular. CoA:apo-[acyl-carrier-protein] pantetheinephosphotransferase (EC 2.7.8.-, 2.7.8.7), encoded by LMXM_20_0830. KEGG R01625.

Genes: LMXM_27_2030, LMXM_27_2031, LMXM_22_1530, LMXM_28_0140, LMXM_29_1540, LMXM_20_0830